Organism: Plasmodium falciparum

Inferred computationally, by protein orthology, from the curated human pathway; names of forms and residue numbers follow that pathway's proteins.

Steps (the source gives no order):

Reaction 1: HMGB1 release from cells
Equation: HMGB1 (PF3D7_1202900) [nucleoplasm] → HC23,45-HMGB1 (PF3D7_1202900) [extracellular region]
Where:
  HC23,45-HMGB1 (PF3D7_1202900): with L-cystine (cross-link) at 23
References, PMID: 23446148, 22293756, 12110890, 16855214, 23194089, 21093407, 20802146, 10952726, 15331624, 18300566, 24846056, 12149489, 14532127, 23797067, 22344226
Leads on, in another pathway, to: HMGB1 binds LTP; HMGB1 binds LPS

Reaction 2: Release of Cytochrome c from mitochondria
Equation: Homologues of CYCS [mitochondrial intermembrane space] → Homologues of CYCS [cytosol]
Where:
  Homologues of CYCS = any of CYCS (PF3D7_1311700), CYCS (PF3D7_1404100)
References, PMID: 12660240, 12941691

Members (3): PF3D7_1202900, PF3D7_1311700, PF3D7_1404100

These steps make up the pathway: Pyroptosis
Reactome R-PFA-5620971; GO: pyroptotic inflammatory response (GO:0070269)

Parent pathway: Regulated Necrosis

References, PMID: 29177860, 26375003, 28462526, 27281216, 30361383, 28392147, 29898893, 31097341, 32093389, 29500178, 30352992, 29576317, 30976076, 29990470, 26611636, 29539421, 29362479, 32188940, 30948788, 30381458, 29891674, 29695864, 33033617, 28619472, 31611559, 32268091, 31802832, 32917873, 32299851, 28928145, 26375259, 31690840, 27932073, 27383986, 27418190, 29195811